Carbohydrate metabolism > sucrose metabolism > degradation > invertase activities > acid beta-fructofuranosidase (CWIN)
Brassica rapa, MapMan bin assignment (PLAZA 5.0)

Identifier: 3.1.4.1.1
Parent bin: Carbohydrate metabolism > sucrose metabolism > degradation > invertase activities

Genes assigned to this bin (9):
- BraA04t18263Z
- BraA01t04020Z
- BraA03t11248Z
- BraA10t44647Z
- BraA05t22369Z
- BraA04t16382Z
- BraA05t22368Z
- BraA03t09868Z
- BraA06t23253Z
